Alanine, aspartate and glutamate metabolism - Acidovorax facilis
KEGG pathway afac00250
Organism: Acidovorax facilis (Prokaryotes > Bacteria > Betaproteobacteria > Acidovorax)
The steps and any description are KEGG's general ones. This genome's genes are matched to them by orthology.
Only part of this genome's gene assignments is listed here.
Class: Metabolism > Amino acid metabolism

Reactions:
4-Aminobutanoate <=> Succinate semialdehyde. 4-Aminobutanoate + 2-Oxoglutarate <=> Succinate semialdehyde + L-Glutamate (R01648, EC 2.6.1.19). Catalysed by 5-aminovalerate/4-aminobutyrate aminotransferase: gabT (ACN9MJ_11640).
L-Glutamate <=> Ammonia + 2-Oxoglutarate. L-Glutamate + NADP+ + H2O <=> 2-Oxoglutarate + Ammonia + NADPH + H+ (R00248, EC 1.4.1.4). Catalysed by glutamate dehydrogenase (NADP+): gdhA (ACN9MJ_17980).
L-Glutamine => Ammonia + L-Glutamate. L-Glutamine + H2O <=> L-Glutamate + Ammonia (R00256, EC 6.3.5.5). Catalysed by carbamoyl-phosphate synthase large subunit: carB (ACN9MJ_16785); carbamoyl-phosphate synthase small subunit: carA (ACN9MJ_16795).
L-Glutamine => Carbamoyl phosphate. 2 ATP + L-Glutamine + HCO3- + H2O <=> 2 ADP + Orthophosphate + L-Glutamate + Carbamoyl phosphate (R00575, EC 6.3.5.5). Catalysed by carbamoyl-phosphate synthase large subunit: carB; carbamoyl-phosphate synthase small subunit: carA.
L-Glutamine => D-Glucosamine 6-phosphate. L-Glutamine + D-Fructose 6-phosphate <=> L-Glutamate + D-Glucosamine 6-phosphate (R00768, EC 2.6.1.16). Catalysed by glutamine---fructose-6-phosphate transaminase (isomerizing): glmS (ACN9MJ_21420).
L-Glutamine => 5-Phosphoribosylamine. 5-Phosphoribosylamine + Diphosphate + L-Glutamate <=> L-Glutamine + 5-Phospho-alpha-D-ribose 1-diphosphate + H2O (R01072, EC 2.4.2.14). Catalysed by amidophosphoribosyltransferase: purF (ACN9MJ_15875).
(S)-1-Pyrroline-5-carboxylate <=> L-Glutamate. (S)-1-Pyrroline-5-carboxylate + NAD+ + 2 H2O <=> L-Glutamate + NADH + H+ (R00707, EC 1.2.1.88). Catalysed by RHH-type transcriptional regulator, proline utilization regulon repressor / proline dehydrogenase / delta 1-pyrroline-5-carboxylate dehydrogenase: putA (ACN9MJ_16180).
(S)-1-Pyrroline-5-carboxylate <=> L-Glutamate. (S)-1-Pyrroline-5-carboxylate + NADP+ + 2 H2O <=> L-Glutamate + NADPH + H+ (R00708, EC 1.2.1.88). Catalysed by RHH-type transcriptional regulator, proline utilization regulon repressor / proline dehydrogenase / delta 1-pyrroline-5-carboxylate dehydrogenase: putA.
L-Aspartate <=> Oxaloacetate. L-Aspartate + 2-Oxoglutarate <=> Oxaloacetate + L-Glutamate (R00355, EC 2.6.1.1). Catalysed by aspartate aminotransferase: ACN9MJ_18755.
N6-(1,2-Dicarboxyethyl)-AMP => Fumarate. N6-(1,2-Dicarboxyethyl)-AMP <=> Fumarate + AMP (R01083, EC 4.3.2.2). Catalysed by adenylosuccinate lyase: purB (ACN9MJ_24305).
L-Aspartate => N-(L-Arginino)succinate. ATP + L-Citrulline + L-Aspartate <=> AMP + Diphosphate + N-(L-Arginino)succinate (R01954, EC 6.3.4.5). Catalysed by argininosuccinate synthase: argG (ACN9MJ_15910).
N-(L-Arginino)succinate => Fumarate. N-(L-Arginino)succinate <=> Fumarate + L-Arginine (R01086, EC 4.3.2.1). Catalysed by argininosuccinate lyase: argH (ACN9MJ_06995).
